Organism: Xenorhabdus miraniensis. Proteins placed by automatic annotation (unreviewed entries).

Member: enoyl-[acyl-carrier-protein] reductase (NADH) (EC 1.3.1.9). Genes: Xmir_03234 (A0A2D0JMG7)
  a 2,3-saturated acyl-[ACP] + NAD(+) = a (2E)-enoyl-[ACP] + NADH + H(+) [RHEA:10240]
Member: beta-ketoacyl-[acyl-carrier-protein] synthase III (EC 2.3.1.180). Genes: fabH (Xmir_00890, A0A2D0JUF7)
  malonyl-[ACP] + acetyl-CoA + H(+) = 3-oxobutanoyl-[ACP] + CO2 + CoA [RHEA:12080]
Member: 3-hydroxyacyl-[acyl-carrier-protein] dehydratase (EC 4.2.1.59); trans-2-decenoyl-[acyl-carrier-protein] isomerase (EC 5.3.3.14). Genes: fabA (Xmir_02204, A0A2D0JQ00)
  a (3R)-hydroxyacyl-[ACP] = a (2E)-enoyl-[ACP] + H2O [RHEA:13097]
  (3R)-hydroxydecanoyl-[ACP] = (2E)-decenoyl-[ACP] + H2O [RHEA:41860]
  (2E)-decenoyl-[ACP] = (3Z)-decenoyl-[ACP] [RHEA:23568]
Member: 3-oxoacyl-[acyl-carrier-protein] reductase (EC 1.1.1.100). Genes: Xmir_00892 (A0A2D0JUI6)
  a (3R)-hydroxyacyl-[ACP] + NADP(+) = a 3-oxoacyl-[ACP] + NADPH + H(+) [RHEA:17397]
Member: beta-ketoacyl-[acyl-carrier-protein] synthase I (EC 2.3.1.41). Genes: Xmir_00746 (A0A2D0JU54)
  a fatty acyl-[ACP] + malonyl-[ACP] + H(+) = a 3-oxoacyl-[ACP] + holo-[ACP] + CO2 [RHEA:22836]
  (3Z)-decenoyl-[ACP] + malonyl-[ACP] + H(+) = 3-oxo-(5Z)-dodecenoyl-[ACP] + holo-[ACP] + CO2 [RHEA:54940]
Member: beta-ketoacyl-[acyl-carrier-protein] synthase I (EC 2.3.1.41); beta-ketoacyl-[acyl-carrier-protein] synthase II (EC 2.3.1.179). Genes: Xmir_00894 (A0A2D0JUM0)
  a fatty acyl-[ACP] + malonyl-[ACP] + H(+) = a 3-oxoacyl-[ACP] + holo-[ACP] + CO2 [RHEA:22836]
  (9Z)-hexadecenoyl-[ACP] + malonyl-[ACP] + H(+) = 3-oxo-(11Z)-octadecenoyl-[ACP] + holo-[ACP] + CO2 [RHEA:55040]
Member: [acyl-carrier-protein] S-malonyltransferase (EC 2.3.1.39). Genes: Xmir_00891 (A0A2D0JUK0)
  holo-[ACP] + malonyl-CoA = malonyl-[ACP] + CoA [RHEA:41792]
Other members. Genes: Xmir_02366 (A0A2D0JPS8), Xmir_02372 (A0A2D0JPU5), Xmir_02370 (A0A2D0JQ55), Xmir_02021 (A0A2D0JRB4), acpP (Xmir_00893, A0A2D0JUK9), Xmir_00969 (A0A2D0JUQ7)

Pathway: fatty acid biosynthesis (lipid metabolism) in Xenorhabdus miraniensis.
